Tetrahydrofolate interconversion in BD1-7 clade bacterium

Class: One-carbon metabolism. Proteins placed by automatic annotation (unreviewed entries).

Member: glycine hydroxymethyltransferase (EC 2.1.2.1). Genes: glyA (OPDIPICF_02032, A0A5S9QGL5)
  (6R)-5,10-methylene-5,6,7,8-tetrahydrofolate + glycine + H2O = (6S)-5,6,7,8-tetrahydrofolate + L-serine [RHEA:15481]
Member: methylenetetrahydrofolate reductase (NADH) (EC 1.5.1.54); methylenetetrahydrofolate reductase [NAD(P)H] (EC 1.5.1.20). Genes: metF (OPDIPICF_01761, A0A5S9QBY3)
  (6S)-5-methyl-5,6,7,8-tetrahydrofolate + NAD(+) = (6R)-5,10-methylene-5,6,7,8-tetrahydrofolate + NADH + H(+) [RHEA:19821]
Member: methylenetetrahydrofolate dehydrogenase (NADP(+)) (EC 1.5.1.5); methenyltetrahydrofolate cyclohydrolase (EC 3.5.4.9). Genes: folD (OPDIPICF_03298, A0A5S9QZE1)
  (6R)-5,10-methylene-5,6,7,8-tetrahydrofolate + NADP(+) = (6R)-5,10-methenyltetrahydrofolate + NADPH [RHEA:22812]
  (6R)-5,10-methenyltetrahydrofolate + H2O = (6R)-10-formyltetrahydrofolate + H(+) [RHEA:23700]
